L-methionine biosynthesis via de novo pathway in Myiagra hebetior

Class: Amino-acid biosynthesis. Proteins placed by automatic annotation (unreviewed entries).

Sub-pathway: L-methionine from L-homocysteine (MetH route)
Step 1 of 1: methionine synthase (EC 2.1.1.13). Genes: Mtr_0 (MYIHEB_R02176, A0A7K9IJE0)
  (6S)-5-methyl-5,6,7,8-tetrahydrofolate + L-homocysteine = (6S)-5,6,7,8-tetrahydrofolate + L-methionine [RHEA:11172]

Not placed at a step:
Other members. Genes: Bhmt (MYIHEB_R04461, A0A7K9J513)
